Cationic antimicrobial peptide (CAMP) resistance - Ewingella americana
KEGG pathway eame01503
Organism: Ewingella americana (Prokaryotes > Bacteria > Enterobacteria > Ewingella)
Projected from a reference pathway through KEGG orthologs, so not all of it need apply to this organism.
Only part of this genome's gene assignments is listed here.
Class: Human Diseases > Drug resistance: antimicrobial

## Interactions and regulation (reference wiring, genes placed by orthology)
Key: -> activation, -| inhibition, => induced expression, =| repressed expression, --- binding, -+- dissociation, ..> indirect effect, -/- lost interaction, ... state change.
C18G peptide -> phoQ
phoQ -> phoP
phoP => GXP68_04225 [pagP]; arnB; arnC; arnA; arnT; arnE; arnF
pmrA => arnB; arnC; arnA; arnT; arnE; arnF; GXP68_12765 [eptA]
sapA --- sapB
sapD --- sapB
sapF --- sapC
nlpE -> cpxA
cpxA -> cpxR
cpxR => amiB/GXP68_03460 [amiABC]; degP; ppiA
GXP68_04730 [acrB] --- tolC
lpxA -> KDO2-lipid A

## Genes
lpxA (GXP68_03640): acyl-ACP--UDP-N-acetylglucosamine O-acyltransferase [K00677; EC 2.3.1.129]
lpxA (GXP68_12760): acyl-ACP--UDP-N-acetylglucosamine O-acyltransferase [K00677; EC 2.3.1.129]
GXP68_03460: AMIN domain-containing protein [K01448; EC 3.5.1.28]
amiB (GXP68_19480): N-acetylmuramoyl-L-alanine amidase AmiB [K01448; EC 3.5.1.28]
GXP68_12765: phosphoethanolamine--lipid A transferase [K03760; EC 2.7.8.43]
ppiA (GXP68_01160): peptidyl-prolyl cis-trans isomerase A (cyclophilin A) [K03767; EC 5.2.1.8]
degP (GXP68_17115): serine protease Do [K04771; EC 3.4.21.107]
nlpE (GXP68_03700): copper homeostasis protein (lipoprotein) [K06079]
arnT (GXP68_08330): lipid IV(A) 4-amino-4-deoxy-L-arabinosyltransferase [K07264; EC 2.4.2.43]
phoQ (GXP68_07780): two-component system, OmpR family, sensor histidine kinase PhoQ [K07637; EC 2.7.13.3]
cpxA (GXP68_20720): two-component system, OmpR family, sensor histidine kinase CpxA [K07640; EC 2.7.13.3]
phoP (GXP68_07785): two-component system, OmpR family, response regulator PhoP [K07660]
cpxR (GXP68_20715): two-component system, OmpR family, response regulator CpxR [K07662]
pmrA (GXP68_19240): two-component system, OmpR family, response regulator BasR [K07771]
arnB (GXP68_08310): UDP-4-amino-4-deoxy-L-arabinose aminotransferase [K07806; EC 2.6.1.87]
arnA (GXP68_08320): UDP-4-amino-4-deoxy-L-arabinose formyltransferase / UDP-glucuronic acid dehydrogenase (UDP-4-keto-hexauronic acid decarboxylating) [K10011; EC 2.1.2.13, 1.1.1.305]
arnC (GXP68_08315): undecaprenyl-phosphate 4-deoxy-4-formamido-L-arabinose transferase [K10012; EC 2.4.2.53]
tolC (GXP68_02230): outer membrane channel protein TolC [K12340]
arnE (GXP68_08335): undecaprenyl phosphate-alpha-L-ara4N flippase subunit ArnE [K12962]
arnF (GXP68_08340): undecaprenyl phosphate-alpha-L-ara4N flippase subunit ArnF [K12963]
GXP68_04225: phospholipid:lipid A palmitoyltransferase [K12973; EC 2.3.1.251]
eptB (GXP68_00380): kdo(2)-lipid A phosphoethanolamine 7''-transferase [K12975; EC 2.7.8.42]
eptB (GXP68_14165): kdo(2)-lipid A phosphoethanolamine 7''-transferase [K12975; EC 2.7.8.42]
GXP68_04730: efflux RND transporter permease subunit [K18138]
sapA (GXP68_08680): cationic peptide transport system substrate-binding protein [K19226]
sapB (GXP68_08675): cationic peptide transport system permease protein [K19227]
sapC (GXP68_08670): cationic peptide transport system permease protein [K19228]
sapD (GXP68_08665): cationic peptide transport system ATP-binding protein [K19229]
sapF (GXP68_08660): cationic peptide transport system ATP-binding protein [K19230]
